galactolipid biosynthesis I

Organism: Capsicum annuum
Source: CannuumCyc enzyme list, placed on PMN pathways by enzyme name (computationally predicted pathway/genome database)

Identifier: PWY-401
Synonyms: galactosylglyceride biosynthesis I; glycosylglyceride biosynthesis
Pathway class: Glycolipid Biosynthesis
Evidence in the reference record: computational

Summary (from the reference record of this pathway):
General Info Phosphoglycerides (phospholipids) are major membrane lipids found in nature which have phosphate as their hydrophilic heads. In contrast, the plant plastid (including chloroplast) membrane only has phosphoglycerides as a minor constituent. Instead, glycosylglycerides (glycolipids) are the main membrane lipids, which have sugars as their hydrophilic heads. There are three important glycosylglycerides: monogalactosyldiacylglycerol (MGDG), digalactosyldiacylglycerol (DGDG), and sulfoquinovosyldiacylglycerol (SQDG, see sulfolipid biosynthesis). Both MGDG and DGDG have galactose as the sugar group and are also known as galactolipids. SQDG has sulfoquinovose as the sugar group and is thus known as sulfolipid. All these glycosylglycerides are synthesized within the chloroplast using diacylglycerol (DAG) as the substrate. In plants, DAG and DAG-derived glycosylglycerides are classified as either prokaryotic or eukaryotic. The prokaryotic pathway uses fatty acids synthesized de novo in plastids. Because of the substrate specificity of plastid acyltransferases, the DAG pool made from the prokaryotic pathway has 16-carbon fatty acids at the sn-2 position of glycerol backbone, and 18-carbon at the sn-1 position. The C18/C16 structure is similar to that of cyanobacteria glycerolipids and is called prokaryotic. In the eukaryotic pathway, fatty acids synthesized in plastids are exported to cytosol, and are used in endoplasmic reticulum for the synthesis of DAG. Because of the substrate specificity of ER isozyme acyltransferases, the DAG pool is highly enriched with 18-carbon fatty acids at sn-1 and sn-2 positions. The C18/C18 structure is only found in eukaryotic lipids, and is thus called eukaryotic. About this pathway In Arabidopsis, MGD1 and DGD1 are responsible for the bulk of MGDG and DGDG biosynthesis, respectively. MGD2, MGD3 and DGD2 are of conditional importance in glycolipid biosynthesis when the plants are under phosphate deprivation. In addition to MGDG and DGDG, under certain circumstances, plants can synthesize higher galactosylated forms of galactoglycerolipids by a galactolipid:galactolipid galactosyltransferase (GGGT). The GGGT activity is not detectable in plants under normal growth conditions. Since GGGT activity also generates a DAG molecule, by providing DAG, it is postulated to be involved in remodeling of MGDG or triacylglycerol biosynthesis in extreme conditions.

Steps:
1. UDP-α-D-galactose + a 1,2-diacyl-sn-glycerol => a 1,2-diacyl-3-O-(β-D-galactopyranosyl)-sn-glycerol + UDP + H+ (EC 2.4.1.46; 2.4.1.46-RXN)
   enzyme: monogalactosyldiacylglycerol synthase, encoded by CA09g17930, CA01g28490, CA07g03530
2. 2 1,2-diacyl-3-O-(β-D-galactopyranosyl)-sn-glycerol => a 1,2-diacyl-sn-glycerol + a 1,2-diacyl-3-O-[β-D-galactosyl-(1→6)-β-D-galactosyl]-sn-glycerol (EC 2.4.1.184; RXN-1226)
   enzyme: beta-monogalactosyldiacylglycerol galactosyltransferase, encoded by CA00g96220
3. a 1,2-diacyl-3-O-(β-D-galactopyranosyl)-sn-glycerol + a 1,2-diacyl-3-O-[β-D-galactosyl-(1→6)-β-D-galactosyl]-sn-glycerol => a trigalactosyldiacylglycerol + a 1,2-diacyl-sn-glycerol (EC 2.4.1.184; RXN-9721)
   no enzyme is linked to this step in the database
4. a 1,2-diacyl-3-O-(β-D-galactopyranosyl)-sn-glycerol + a trigalactosyldiacylglycerol => a tetragalactosyldiacylglycerol + a 1,2-diacyl-sn-glycerol (EC 2.4.1.184; RXN-16635)
   no enzyme is linked to this step in the database
5. UDP-α-D-galactose + a 1,2-diacyl-3-O-(β-D-galactopyranosyl)-sn-glycerol => an α,β-digalactosyldiacylglycerol + UDP + H+ (EC 2.4.1.241; RXN-1225)
   enzyme: digalactosyldiacylglycerol synthase, encoded by CA10g06400, CA00g06930, CA10g17170, CA08g06590
   follows step 1

Genes (8): CA09g17930, CA01g28490, CA07g03530, CA00g96220, CA10g06400, CA00g06930, CA10g17170, CA08g06590
